Fatty acid beta-oxidation in Hyphopichia burtonii NRRL Y-1933

Class: Lipid metabolism. Proteins placed by automatic annotation (unreviewed entries).

Member: enoyl-CoA hydratase 2 (EC 4.2.1.119); (3R)-hydroxyacyl-CoA dehydrogenase (EC 1.1.1.n12). Genes: HYPBUDRAFT_153992 (A0A1E4RCY3)
  a (3R)-3-hydroxyacyl-CoA = a (2E)-enoyl-CoA + H2O [RHEA:26526]
  a (3R)-3-hydroxyacyl-CoA + NAD(+) = a 3-oxoacyl-CoA + NADH + H(+) [RHEA:32711]
